# Methane metabolism - Malaciobacter canalis
KEGG pathway acaa00680
Organism: Malaciobacter canalis (Prokaryotes > Bacteria > Campylobacterota > Malaciobacter)
Genes are placed on KEGG's reference pathway by orthology. The organism may not use every step.
Class: Metabolism > Energy metabolism

[Serine biosynthesis, glycerate-3P => serine (module M00020, partly present)]
1. 3-Phospho-D-glycerate => 3-Phosphonooxypyruvate. 3-Phospho-D-glycerate + NAD+ <=> 3-Phosphonooxypyruvate + NADH + H+ (R01513, EC 1.1.1.95). Catalysed by D-3-phosphoglycerate dehydrogenase / 2-oxoglutarate reductase: serA (ACAN_0401).
2. 3-Phosphonooxypyruvate => O-Phospho-L-serine. Reaction R04173. No gene is listed for this step.
3. O-Phospho-L-serine => L-Serine. O-Phospho-L-serine + H2O <=> L-Serine + Orthophosphate (R00582, EC 3.1.3.3). Catalysed by phosphoserine phosphatase: serB (ACAN_2524).

[Formaldehyde assimilation, xylulose monophosphate pathway (module M00344, partly present)]
1. Formaldehyde => Glycerone. Reaction R01440. No gene is listed for this step.
2. Glycerone => Glycerone phosphate. Reaction R01011. No gene is listed for this step.
3. Glycerone phosphate <=> D-Fructose 1,6-bisphosphate. D-Fructose 1,6-bisphosphate <=> Glycerone phosphate + D-Glyceraldehyde 3-phosphate (R01068, EC 4.1.2.13). Catalysed by fructose-bisphosphate aldolase, class II: fbaA (ACAN_0522).
4. D-Fructose 1,6-bisphosphate => D-Fructose 6-phosphate. D-Fructose 1,6-bisphosphate + H2O <=> D-Fructose 6-phosphate + Orthophosphate (R00762, EC 3.1.3.11). Catalysed by fructose-1,6-bisphosphatase I: fbp (ACAN_1423).

[Further reactions]
* Glycine => L-Serine. 5,10-Methylenetetrahydrofolate + Glycine + H2O <=> Tetrahydrofolate + L-Serine (R00945, EC 2.1.2.1). Catalysed by glycine hydroxymethyltransferase: glyA2 (ACAN_0037), glyA1 (ACAN_0851).
* 2-Phospho-D-glycerate <=> Phosphoenolpyruvate. 2-Phospho-D-glycerate <=> Phosphoenolpyruvate + H2O (R00658, EC 4.2.1.11). Catalysed by enolase 1/2/3: eno (ACAN_2674).
* Oxaloacetate => (S)-Malate. (S)-Malate + NAD+ <=> Oxaloacetate + NADH + H+ (R00342, EC 1.1.1.37). Catalysed by malate dehydrogenase: mdh (ACAN_1779).
* Coenzyme M 7-mercaptoheptanoylthreonine-phosphate heterodisulfide => Coenzyme B + Coenzyme M. Coenzyme B + Coenzyme M + 2 Reduced ferredoxin + 2 CO2 + 2 H+ <=> Coenzyme M 7-mercaptoheptanoylthreonine-phosphate heterodisulfide + 2 Oxidized ferredoxin + 2 Formate (R11944, EC 1.8.98.6). Catalysed by formate dehydrogenase (coenzyme F420) alpha subunit: fdhH (ACAN_2017).
* Acetate <=> Acetyl phosphate. ATP + Acetate <=> ADP + Acetyl phosphate (R00315, EC 2.7.2.1). Catalysed by acetate kinase: ackA1 (ACAN_0645), ackA2 (ACAN_0647).
* Acetyl phosphate <=> Acetyl-CoA. Acetyl-CoA + Orthophosphate <=> CoA + Acetyl phosphate (R00230, EC 2.3.1.8). Catalysed by phosphate acetyltransferase: pta (ACAN_0646).
* Acetate <=> Acetyl-CoA. ATP + Acetate + CoA <=> AMP + Diphosphate + Acetyl-CoA (R00235, EC 6.2.1.1). Catalysed by acetyl-CoA synthetase: ACAN_1330.
* (2R)-3-Sulfolactate => 3-Sulfopyruvate. (2R)-3-Sulfolactate + NAD+ <=> 3-Sulfopyruvate + NADH + H+ (R07136, EC 1.1.1.37). Catalysed by malate dehydrogenase: mdh.
* L-Serine => 5,10-Methylenetetrahydromethanopterin. L-Serine + 5,6,7,8-Tetrahydromethanopterin <=> 5,10-Methylenetetrahydromethanopterin + Glycine + H2O (R09099, EC 2.1.2.1). Catalysed by glycine hydroxymethyltransferase: glyA2, glyA1.
* 2-Phospho-D-glycerate <=> 3-Phospho-D-glycerate (R01518, EC 5.4.2.12). Catalysed by 2,3-bisphosphoglycerate-independent phosphoglycerate mutase: pgm (ACAN_2341).
* Formate => CO2. Formate + NAD+ <=> H+ + CO2 + NADH (R00519, EC 1.17.1.9). Catalysed by formate dehydrogenase major subunit: fdhA (ACAN_2033); formate dehydrogenase iron-sulfur subunit: fdhGII (ACAN_2032); formate dehydrogenase subunit gamma: fdhC (ACAN_2031).
* Formate => CO2. Formate + Coenzyme F420 <=> CO2 + Reduced coenzyme F420 (R10797, EC 1.17.98.3). Catalysed by formate dehydrogenase (coenzyme F420) alpha subunit: fdhH.
* Trimethylamine N-oxide => Trimethylamine. Trimethylamine + 2 Ferricytochrome c + H2O <=> Trimethylamine N-oxide + 2 Ferrocytochrome c + 2 H+ (R02560, EC 1.7.2.3). Catalysed by trimethylamine-N-oxide reductase (cytochrome c): ACAN_2317, ACAN_0086.
